Glycolysis in Clostridium perfringens ATCC 13124

Genome GCF_000013285.1 (Clostridia); 10 of 18 orthologous groups present.

- Pgi, Glucose-6-phosphate isomerase (COG0166; EC 5.3.1.9): CPF_RS12445 (WP_003462349.1, 450 aa)
- PfkA, 6-phosphofructokinase, ATP- or PPi-dependent (COG0205; EC 2.7.1.11;EC 2.7.1.90): CPF_RS01775 (WP_003455617.1, 319 aa), CPF_RS06775 (WP_025647569.1, 366 aa), CPF_RS08340 (WP_011590853.1, 400 aa)
- RbsK, 6-phosphofructokinase, ribokinase family (COG0524; EC 2.7.1.11): CPF_RS00455 (WP_003448561.1, 338 aa), CPF_RS02000 (WP_003455275.1, 339 aa), CPF_RS03645 (WP_003461370.1, 310 aa), CPF_RS08410 (WP_003454665.1, 321 aa), CPF_RS08650 (WP_011590878.1, 315 aa), CPF_RS09155 (WP_003456067.1, 310 aa)
- Fba, Fructose bisphosphate aldolase, class II (COG0191; EC 4.1.2.13): CPF_RS00450 (WP_011590051.1, 281 aa), CPF_RS07575 (WP_003449129.1, 288 aa), CPF_RS14485 (WP_011010998.1, 285 aa)
- TpiA, Triosephosphate isomerase (COG0149; EC 5.3.1.1): CPF_RS07335 (WP_003450470.1, 248 aa)
- GapA, Glyceraldehyde-3-phosphate dehydrogenase (COG0057; EC 1.2.1.12): CPF_RS07345 (WP_003460339.1, 332 aa)
- Pgk, 3-phosphoglycerate kinase (COG0126; EC 2.7.2.3): CPF_RS07340 (WP_003450483.1, 397 aa)
- GpmI, Phosphoglycerate mutase, BPG-independent (COG0696; EC 5.4.2.12): CPF_RS07330 (WP_011590746.1, 512 aa)
- Eno, Enolase (COG0148; EC 4.2.1.11): CPF_RS07320 (WP_003460354.1, 431 aa)
- PykF, Pyruvate kinase (COG0469; EC 2.7.1.40): CPF_RS01780 (WP_011590151.1, 467 aa), CPF_RS06250 (WP_011590647.1, 360 aa), CPF_RS11720 (WP_003452279.1, 474 aa)
Not found in this genome: Glk (COG0837), Hxk (COG5026), OxdD (COG2140), Pfk2 (COG4809), Fba1 (COG3588), FbaB (COG1830), GpmA (COG0588), ApgM (COG3635)
